Butanoate metabolism - Erwinia amylovora ATCC 49946
KEGG pathway eay00650
Organism: Erwinia amylovora ATCC 49946 (Prokaryotes > Bacteria > Enterobacteria > Erwinia)
Derived from the reference map by orthology, which does not show that the pathway is active here.
Class: Metabolism > Carbohydrate metabolism

[GABA (gamma-Aminobutyrate) shunt (module M00027, partly present)]
1. L-Glutamate => 4-Aminobutanoate. Reaction R00261. No gene is listed for this step.
2. 4-Aminobutanoate <=> Succinate semialdehyde. 4-Aminobutanoate + 2-Oxoglutarate <=> Succinate semialdehyde + L-Glutamate (R01648, EC 2.6.1.19). Catalysed by 4-aminobutyrate aminotransferase: puuE (EAM_2305).
3. Succinate semialdehyde => Succinate. Succinate semialdehyde + NAD+ + H2O <=> Succinate + NADH + H+ (R00713, EC 1.2.1.16, 1.2.1.24). Catalysed by succinate-semialdehyde dehydrogenase / glutarate-semialdehyde dehydrogenase: EAM_1392; succinate-semialdehyde dehydrogenase: EAM_P111. Alternatively: Succinate semialdehyde + NADP+ + H2O <=> Succinate + NADPH + H+ (R00714, EC 1.2.1.16, 1.2.1.79). Catalysed by succinate-semialdehyde dehydrogenase / glutarate-semialdehyde dehydrogenase: EAM_1392; succinate-semialdehyde dehydrogenase: EAM_P111.

[Further reactions]
- Acetyl-CoA <=> Acetoacetyl-CoA. 2 Acetyl-CoA <=> CoA + Acetoacetyl-CoA (R00238, EC 2.3.1.9). Catalysed by acetyl-CoA C-acetyltransferase: EAM_0757.
- Succinate <=> Fumarate. Quinone + Succinate <=> Hydroquinone + Fumarate (R02164, EC 1.3.5.1). Catalysed by succinate dehydrogenase flavoprotein subunit: sdhA (EAM_1170); succinate dehydrogenase iron-sulfur subunit: sdhB (EAM_1171); succinate dehydrogenase cytochrome b subunit: sdhC (EAM_1168); succinate dehydrogenase membrane anchor subunit: sdhD (EAM_1169).
- Pyruvate => (S)-2-Acetolactate. (S)-2-Acetolactate + CO2 <=> 2 Pyruvate (R00226, EC 2.2.1.6). Catalysed by acetolactate synthase I/II/III large subunit: budB (EAM_0013), ilvG (EAM_0151), ilvI (EAM_0685); acetolactate synthase I/III small subunit: ilvH (EAM_0686); acetolactate synthase II small subunit: ilvM (EAM_0152).
- (S)-2-Acetolactate => (R)-Acetoin. (S)-2-Acetolactate <=> (R)-Acetoin + CO2 (R02948, EC 4.1.1.5). Catalysed by acetolactate decarboxylase: budA (EAM_0012).
- (R)-Acetoin <=> (R,R)-Butane-2,3-diol. (R,R)-Butane-2,3-diol + NAD+ <=> (R)-Acetoin + NADH + H+ (R02946, EC 1.1.1.4). Catalysed by (R,R)-butanediol dehydrogenase / meso-butanediol dehydrogenase / diacetyl reductase: EAM_2119.
- Diacetyl => (R)-Acetoin. (R)-Acetoin + NAD+ <=> Diacetyl + NADH + H+ (R02855, EC 1.1.1.303). Catalysed by (R,R)-butanediol dehydrogenase / meso-butanediol dehydrogenase / diacetyl reductase: EAM_2119.
- Crotonoyl-CoA => Butanoyl-CoA. Butanoyl-CoA + NAD+ <=> Crotonoyl-CoA + NADH + H+ (R01171, EC 1.3.1.44). Catalysed by enoyl-[acyl-carrier protein] reductase / trans-2-enoyl-CoA reductase (NAD+): EAM_1724.
- Crotonoyl-CoA <=> (S)-3-Hydroxybutanoyl-CoA. (S)-3-Hydroxybutanoyl-CoA <=> Crotonoyl-CoA + H2O (R03026, EC 4.2.1.17). Catalysed by 3-hydroxyacyl-CoA dehydrogenase / enoyl-CoA hydratase / 3-hydroxybutyryl-CoA epimerase: fadJ (EAM_2346); 3-hydroxyacyl-CoA dehydrogenase / enoyl-CoA hydratase / 3-hydroxybutyryl-CoA epimerase / enoyl-CoA isomerase: fadB (EAM_0213).
- (S)-3-Hydroxybutanoyl-CoA <=> Acetoacetyl-CoA. (S)-3-Hydroxybutanoyl-CoA + NAD+ <=> Acetoacetyl-CoA + NADH + H+ (R01975, EC 1.1.1.35). Catalysed by 3-hydroxyacyl-CoA dehydrogenase / enoyl-CoA hydratase / 3-hydroxybutyryl-CoA epimerase: fadJ; 3-hydroxyacyl-CoA dehydrogenase / enoyl-CoA hydratase / 3-hydroxybutyryl-CoA epimerase / enoyl-CoA isomerase: fadB.
- (S)-3-Hydroxybutanoyl-CoA <=> (R)-3-Hydroxybutanoyl-CoA (R03276, EC 5.1.2.3). Catalysed by 3-hydroxyacyl-CoA dehydrogenase / enoyl-CoA hydratase / 3-hydroxybutyryl-CoA epimerase: fadJ; 3-hydroxyacyl-CoA dehydrogenase / enoyl-CoA hydratase / 3-hydroxybutyryl-CoA epimerase / enoyl-CoA isomerase: fadB.
- meso-2,3-Butanediol <=> (S)-Acetoin. meso-2,3-Butanediol + NAD+ <=> (S)-Acetoin + NADH + H+ (R10504, EC 1.1.1.-). Catalysed by (R,R)-butanediol dehydrogenase / meso-butanediol dehydrogenase / diacetyl reductase: EAM_2119.

[Compounds on the reference map, across all species]
Pyruvate; Acetyl-CoA; L-Glutamate; 2-Oxoglutarate; Succinate; Succinyl-CoA; Fumarate; Methanol; Butanoyl-CoA; Acetoacetate; Acetone; Succinate semialdehyde; Butanoic acid; Acetoacetyl-CoA; 4-Aminobutanoate; (S)-3-Hydroxy-3-methylglutaryl-CoA; (R)-Malate; Diacetyl; (R)-Acetoin; Crotonoyl-CoA; 4-Hydroxybutanoic acid; (R)-3-Hydroxybutanoate; (S)-3-Hydroxybutanoyl-CoA; Maleic acid; Butanal; (S)-Acetoin; Propan-2-ol; Vinylacetyl-CoA; Glutaconyl-1-CoA; Butanoylphosphate; 2-Hydroxyglutarate; (R,R)-Butane-2,3-diol; (S,S)-Butane-2,3-diol; 2-Hydroxyglutaryl-CoA; (R)-3-Hydroxybutanoyl-CoA; (R)-3-((R)-3-Hydroxybutanoyloxy)butanoate; (S)-2-Acetolactate; 1-Butanol; Poly-beta-hydroxybutyrate; 3-Butynoate; 3-Butyn-1-al; 3-Butyn-1-ol; 4-Hydroxybutyryl-CoA; Methyl acetate; meso-2,3-Butanediol; Propane; Butane

[Related pathways]
- Glycolysis / Gluconeogenesis; Citrate cycle (TCA cycle); Alanine, aspartate and glutamate metabolism; Arginine and proline metabolism; Pyruvate metabolism; Vitamin B6 metabolism
